# signalling

Organism: Physcomitrium patens
Source: MapMan bin assignment (MapMan 3, cosmoss V1.6)

signalling > in sugar and nutrient physiology (28):
- Pp1s36_344V6.1
- Pp1s28_12V6.1
- Pp1s16_130V6.1
- Pp1s13_94V6.1
- Pp1s226_22V6.1
- Pp1s91_154V6.1
- Pp1s185_4V6.1
- Pp1s402_49V6.1
- Pp1s10_194V6.1
- Pp1s318_58V6.2
- Pp1s4_383V6.1
- Pp1s183_30V6.1
- Pp1s56_89V6.1
- Pp1s7_365V6.1
- Pp1s175_16V6.1
- Pp1s169_73V6.2
- Pp1s13_3V6.1
- Pp1s5_126V6.2
- Pp1s169_73V6.1
- Pp1s253_26V6.1
- Pp1s318_58V6.1
- Pp1s12_244V6.1
- Pp1s213_21V6.1
- Pp1s5_126V6.1
- Pp1s56_31V6.1
- Pp1s13_387V6.1
- Pp1s253_26V6.2
- Pp1s21_309V6.1

signalling > phosphorelay (4):
- Pp1s105_12V6.1
- Pp1s105_9V6.1
- Pp1s294_68V6.1
- Pp1s30_74V6.1

signalling > light (144):
- Pp1s72_227V6.1
- Pp1s69_37V6.1
- Pp1s318_13V6.1
- Pp1s2_368V6.1
- Pp1s229_18V6.1
- Pp1s456_3V6.1
- Pp1s10_72V6.1
- Pp1s160_39V6.1
- Pp1s189_34V6.1
- Pp1s105_216V6.1
- Pp1s178_117V6.1
- Pp1s73_217V6.1
- Pp1s488_10V6.1
- Pp1s179_27V6.2
- Pp1s1623_3V6.1
- Pp1s469_16V6.1
- Pp1s69_37V6.2
- Pp1s262_24V6.1
- Pp1s27_205V6.1
- Pp1s183_113V6.1
- Pp1s68_85V6.1
- Pp1s30_295V6.1
- Pp1s53_78V6.1
- Pp1s318_13V6.2
- Pp1s68_85V6.2
- Pp1s346_13V6.2
- Pp1s174_62V6.2
- Pp1s172_69V6.1
- Pp1s84_194V6.1
- Pp1s79_113V6.1
- Pp1s140_1V6.1
- Pp1s114_169V6.1
- Pp1s123_8V6.1
- Pp1s22_112V6.1
- Pp1s203_13V6.1
- Pp1s233_16V6.1
- Pp1s81_29V6.1
- Pp1s308_33V6.1
- Pp1s59_66V6.1
- Pp1s89_179V6.1
- Pp1s84_22V6.1
- Pp1s456_3V6.2
- Pp1s108_69V6.1
- Pp1s91_116V6.2
- Pp1s83_161V6.1
- Pp1s311_49V6.1
- Pp1s25_319V6.1
- Pp1s147_126V6.1
- Pp1s431_31V6.1
- Pp1s47_31V6.1
- Pp1s31_204V6.1
- Pp1s308_32V6.1
- Pp1s13_403V6.1
- Pp1s34_439V6.1
- Pp1s239_24V6.1
- Pp1s457_21V6.1
- Pp1s204_94V6.1
- Pp1s152_24V6.1
- Pp1s374_22V6.1
- Pp1s189_34V6.2
- Pp1s91_116V6.1
- Pp1s10_72V6.2
- Pp1s3_18V6.1
- Pp1s43_21V6.1
- Pp1s199_143V6.1
- Pp1s44_284V6.2
- Pp1s6_56V6.1
- Pp1s90_192V6.1
- Pp1s27_76V6.2
- Pp1s98_15V6.1
- Pp1s51_261V6.1
- Pp1s189_34V6.3
- Pp1s106_4V6.1
- Pp1s233_24V6.1
- Pp1s129_88V6.1
- Pp1s454_11V6.1
- Pp1s73_217V6.2
- Pp1s191_77V6.1
- Pp1s91_116V6.3
- Pp1s177_117V6.1
- Pp1s53_232V6.1
- Pp1s73_217V6.3
- Pp1s96_183V6.1
- Pp1s125_97V6.1
- Pp1s214_65V6.1
- Pp1s255_57V6.1
- Pp1s112_43V6.1
- Pp1s147_126V6.2
- Pp1s59_175V6.1
- Pp1s164_65V6.1
- Pp1s347_35V6.1
- Pp1s93_32V6.1
- Pp1s27_76V6.1
- Pp1s10_72V6.3
- Pp1s346_13V6.4
- Pp1s3_18V6.2
- Pp1s81_159V6.1
- Pp1s15_467V6.1
- Pp1s327_27V6.1
- Pp1s255_63V6.1
- Pp1s68_100V6.1
- Pp1s63_15V6.1
- Pp1s207_25V6.1
- Pp1s67_83V6.1
- Pp1s108_73V6.1
- Pp1s308_34V6.1
- Pp1s17_314V6.1
- Pp1s179_27V6.3
- Pp1s31_338V6.1
- Pp1s96_180V6.1
- Pp1s346_13V6.5
- Pp1s78_96V6.1
- Pp1s113_212V6.1
- Pp1s197_173V6.1
- Pp1s75_230V6.2
- Pp1s124_47V6.1
- Pp1s179_27V6.1
- Pp1s15_459V6.1
- Pp1s44_284V6.1
- Pp1s2_368V6.2
- Pp1s143_67V6.1
- Pp1s509_6V6.1
- Pp1s10_181V6.1
- Pp1s196_69V6.1
- Pp1s44_107V6.1
- Pp1s371_45V6.1
- Pp1s340_40V6.1
- Pp1s31_105V6.1
- Pp1s133_62V6.1
- Pp1s8_54V6.1
- Pp1s46_61V6.1
- Pp1s53_256V6.1
- Pp1s22_204V6.1
- Pp1s10_179V6.1
- Pp1s75_230V6.1
- Pp1s255_60V6.1
- Pp1s346_13V6.3
- Pp1s174_62V6.1
- Pp1s204_88V6.1
- Pp1s180_76V6.1
- Pp1s53_256V6.2
- Pp1s271_80V6.1
- Pp1s4_493V6.1
- Pp1s346_13V6.1

signalling > gravity (9):
- Pp1s11_27V6.1
- Pp1s63_91V6.1
- Pp1s63_91V6.2
- Pp1s63_91V6.3
- Pp1s63_91V6.4
- Pp1s63_91V6.5
- Pp1s63_91V6.6
- Pp1s75_119V6.1
- Pp1s75_119V6.2

signalling > receptor kinases (238):
Pp1s1020_4V6.1, Pp1s102_217V6.1, Pp1s103_74V6.1, Pp1s105_12V6.1, Pp1s105_9V6.1, Pp1s110_66V6.1, Pp1s111_101V6.1, Pp1s115_198V6.1, Pp1s116_173V6.1, Pp1s116_191V6.1, Pp1s118_105V6.1, Pp1s118_23V6.1, Pp1s118_79V6.1, Pp1s11_86V6.1, Pp1s121_138V6.1, Pp1s121_69V6.1, Pp1s123_120V6.1, Pp1s124_7V6.1, Pp1s125_96V6.1, Pp1s128_94V6.1, Pp1s129_205V6.1, Pp1s129_205V6.2, Pp1s129_205V6.3, Pp1s12_368V6.1, Pp1s130_71V6.1,
Pp1s133_62V6.1, Pp1s134_145V6.1, Pp1s134_145V6.2, Pp1s135_121V6.1, Pp1s135_121V6.2, Pp1s136_74V6.1, Pp1s138_180V6.1, Pp1s13_43V6.1, Pp1s13_43V6.2, Pp1s13_59V6.1, Pp1s13_72V6.1, Pp1s13_83V6.1, Pp1s142_28V6.1, Pp1s143_97V6.1, Pp1s143_9V6.1, Pp1s145_144V6.1, Pp1s145_89V6.1, Pp1s14_234V6.1, Pp1s14_256V6.1, Pp1s14_447V6.1, Pp1s14_454V6.1, Pp1s153_43V6.1, Pp1s154_3V6.1, Pp1s154_4V6.1, Pp1s155_19V6.1,
Pp1s157_83V6.1, Pp1s15_197V6.1, Pp1s15_221V6.1, Pp1s15_312V6.1, Pp1s160_128V6.1, Pp1s160_39V6.1, Pp1s161_36V6.1, Pp1s163_16V6.1, Pp1s170_55V6.1, Pp1s170_56V6.1, Pp1s170_56V6.2, Pp1s170_56V6.3, Pp1s172_87V6.1, Pp1s173_15V6.1, Pp1s173_15V6.2, Pp1s173_42V6.1, Pp1s174_5V6.1, Pp1s175_131V6.1, Pp1s178_122V6.1, Pp1s178_41V6.1, Pp1s182_56V6.1, Pp1s186_31V6.1, Pp1s18_53V6.1, Pp1s18_54V6.1, Pp1s195_25V6.1,
Pp1s197_83V6.1, Pp1s19_291V6.1, Pp1s201_135V6.1, Pp1s201_145V6.1, Pp1s204_22V6.1, Pp1s209_44V6.1, Pp1s209_82V6.1, Pp1s209_88V6.1, Pp1s20_166V6.1, Pp1s20_166V6.2, Pp1s20_166V6.3, Pp1s20_213V6.1, Pp1s210_110V6.1, Pp1s212_3V6.1, Pp1s217_52V6.1, Pp1s217_54V6.1, Pp1s21_157V6.1, Pp1s222_106V6.1, Pp1s223_131V6.1, Pp1s225_31V6.1, Pp1s22_20V6.1, Pp1s22_83V6.1, Pp1s230_53V6.1, Pp1s235_116V6.1, Pp1s235_117V6.1,
Pp1s235_117V6.2, Pp1s242_37V6.1, Pp1s244_27V6.2, Pp1s244_6V6.1, Pp1s245_46V6.1, Pp1s245_95V6.1, Pp1s245_95V6.2, Pp1s247_8V6.1, Pp1s24_5V6.1, Pp1s255_47V6.1, Pp1s259_87V6.1, Pp1s25_189V6.1, Pp1s25_22V6.1, Pp1s25_70V6.1, Pp1s25_70V6.2, Pp1s276_2V6.1, Pp1s279_13V6.1, Pp1s279_14V6.1, Pp1s281_115V6.1, Pp1s281_13V6.1, Pp1s283_12V6.1, Pp1s284_52V6.1, Pp1s284_52V6.2, Pp1s293_24V6.1, Pp1s293_76V6.1,
Pp1s294_68V6.1, Pp1s29_130V6.1, Pp1s29_339V6.1, Pp1s29_343V6.1, Pp1s2_206V6.1, Pp1s2_40V6.1, Pp1s2_640V6.1, Pp1s2_806V6.1, Pp1s300_32V6.1, Pp1s307_48V6.1, Pp1s30_74V6.1, Pp1s311_57V6.1, Pp1s312_17V6.1, Pp1s319_23V6.1, Pp1s31_29V6.1, Pp1s322_41V6.1, Pp1s322_41V6.2, Pp1s322_41V6.3, Pp1s322_41V6.4, Pp1s322_41V6.5, Pp1s324_19V6.1, Pp1s327_34V6.1, Pp1s333_16V6.1, Pp1s336_36V6.1, Pp1s33_57V6.1,
Pp1s343_14V6.1, Pp1s34_385V6.1, Pp1s34_399V6.1, Pp1s353_18V6.1, Pp1s354_8V6.1, Pp1s359_8V6.1, Pp1s35_137V6.1, Pp1s35_219V6.1, Pp1s364_10V6.1, Pp1s370_45V6.1, Pp1s370_45V6.2, Pp1s370_45V6.3, Pp1s370_45V6.4, Pp1s377_28V6.1, Pp1s378_42V6.1, Pp1s379_14V6.1, Pp1s379_23V6.1, Pp1s37_78V6.1, Pp1s38_374V6.1, Pp1s39_174V6.1, Pp1s39_174V6.2, Pp1s39_386V6.1, Pp1s3_377V6.1, Pp1s3_381V6.1, Pp1s409_19V6.1,
Pp1s40_207V6.1, Pp1s40_207V6.2, Pp1s415_4V6.1, Pp1s417_25V6.1, Pp1s417_26V6.1, Pp1s41_20V6.1, Pp1s41_280V6.1, Pp1s434_22V6.1, Pp1s43_35V6.1, Pp1s44_178V6.1, Pp1s44_215V6.1, Pp1s45_254V6.1, Pp1s45_80V6.1, Pp1s478_19V6.1, Pp1s480_11V6.1, Pp1s48_117V6.1, Pp1s48_171V6.1, Pp1s490_4V6.1, Pp1s49_135V6.1, Pp1s4_109V6.1, Pp1s50_1V6.1, Pp1s513_5V6.1, Pp1s51_310V6.1, Pp1s51_310V6.2, Pp1s51_310V6.3,
Pp1s51_326V6.1, Pp1s51_330V6.1, Pp1s53_183V6.1, Pp1s53_23V6.1, Pp1s54_105V6.1, Pp1s54_159V6.1, Pp1s54_23V6.1, Pp1s54_283V6.1, Pp1s55_6V6.1, Pp1s56_57V6.1, Pp1s58_68V6.1, Pp1s58_68V6.2, Pp1s59_259V6.1, Pp1s59_259V6.2, Pp1s59_264V6.1, Pp1s59_359V6.1, Pp1s5_68V6.1, Pp1s60_60V6.1, Pp1s61_210V6.1, Pp1s61_46V6.1, Pp1s63_130V6.1, Pp1s63_16V6.1, Pp1s63_173V6.1, Pp1s64_17V6.1, Pp1s64_28V6.1,
Pp1s64_28V6.2, Pp1s64_55V6.1, Pp1s67_113V6.1, Pp1s68_46V6.1, Pp1s70_10V6.1, Pp1s79_45V6.1, Pp1s83_193V6.1, Pp1s86_80V6.1, Pp1s8_39V6.1, Pp1s95_115V6.1, Pp1s96_90V6.1, Pp1s97_105V6.1, Pp1s97_212V6.1

signalling > calcium (211):
Pp1s22_272V6.1, Pp1s334_26V6.3, Pp1s171_61V6.1, Pp1s214_61V6.1, Pp1s49_208V6.1, Pp1s87_114V6.1, Pp1s290_16V6.1, Pp1s21_379V6.1, Pp1s29_101V6.1, Pp1s382_30V6.1, Pp1s103_21V6.1, Pp1s16_88V6.5, Pp1s109_136V6.1, Pp1s79_158V6.4, Pp1s263_50V6.1, Pp1s384_28V6.1, Pp1s103_24V6.1, Pp1s19_75V6.1, Pp1s96_216V6.3, Pp1s2_507V6.1, Pp1s187_88V6.1, Pp1s51_322V6.1, Pp1s539_3V6.1, Pp1s198_172V6.1, Pp1s112_220V6.1,
Pp1s92_53V6.2, Pp1s205_14V6.4, Pp1s64_196V6.1, Pp1s60_111V6.1, Pp1s159_42V6.1, Pp1s316_13V6.1, Pp1s133_110V6.1, Pp1s32_338V6.2, Pp1s336_7V6.2, Pp1s205_14V6.7, Pp1s2_191V6.1, Pp1s191_94V6.1, Pp1s65_109V6.2, Pp1s334_26V6.2, Pp1s28_66V6.2, Pp1s35_107V6.1, Pp1s92_53V6.1, Pp1s107_173V6.2, Pp1s107_173V6.1, Pp1s29_328V6.1, Pp1s37_351V6.1, Pp1s79_158V6.1, Pp1s147_62V6.2, Pp1s83_172V6.1, Pp1s107_9V6.1,
Pp1s97_71V6.1, Pp1s319_17V6.1, Pp1s16_88V6.4, Pp1s1_837V6.1, Pp1s58_59V6.1, Pp1s107_63V6.1, Pp1s32_338V6.1, Pp1s92_14V6.1, Pp1s20_290V6.1, Pp1s403_36V6.1, Pp1s70_212V6.1, Pp1s307_59V6.1, Pp1s40_127V6.1, Pp1s372_8V6.1, Pp1s153_92V6.1, Pp1s28_66V6.1, Pp1s232_44V6.1, Pp1s442_7V6.1, Pp1s77_88V6.1, Pp1s147_75V6.1, Pp1s205_14V6.6, Pp1s97_71V6.2, Pp1s91_220V6.3, Pp1s65_109V6.1, Pp1s244_15V6.1,
Pp1s79_158V6.3, Pp1s16_88V6.2, Pp1s429_31V6.3, Pp1s56_122V6.1, Pp1s218_100V6.2, Pp1s211_24V6.1, Pp1s78_70V6.2, Pp1s58_258V6.1, Pp1s164_61V6.1, Pp1s37_348V6.1, Pp1s136_15V6.1, Pp1s84_168V6.1, Pp1s205_14V6.5, Pp1s16_198V6.1, Pp1s199_57V6.1, Pp1s68_31V6.1, Pp1s328_47V6.2, Pp1s234_69V6.1, Pp1s328_47V6.1, Pp1s61_44V6.1, Pp1s370_37V6.1, Pp1s188_74V6.1, Pp1s372_5V6.1, Pp1s143_92V6.3, Pp1s32_338V6.3,
Pp1s4_347V6.1, Pp1s1_798V6.1, Pp1s187_77V6.1, Pp1s8_288V6.1, Pp1s107_171V6.1, Pp1s364_61V6.1, Pp1s149_18V6.1, Pp1s7_442V6.1, Pp1s77_124V6.1, Pp1s429_31V6.4, Pp1s168_83V6.1, Pp1s4_434V6.1, Pp1s205_14V6.3, Pp1s123_59V6.1, Pp1s370_37V6.2, Pp1s287_37V6.1, Pp1s34_48V6.1, Pp1s442_7V6.2, Pp1s78_70V6.1, Pp1s442_5V6.1, Pp1s9_88V6.1, Pp1s9_391V6.1, Pp1s2_770V6.1, Pp1s49_200V6.1, Pp1s98_167V6.1,
Pp1s96_216V6.1, Pp1s22_381V6.1, Pp1s143_92V6.2, Pp1s44_81V6.1, Pp1s158_19V6.1, Pp1s131_105V6.1, Pp1s9_71V6.1, Pp1s334_26V6.1, Pp1s156_121V6.1, Pp1s290_16V6.3, Pp1s7_163V6.2, Pp1s193_68V6.1, Pp1s16_88V6.1, Pp1s152_112V6.1, Pp1s61_131V6.1, Pp1s309_91V6.1, Pp1s1_653V6.1, Pp1s91_220V6.1, Pp1s166_57V6.1, Pp1s60_259V6.1, Pp1s38_190V6.1, Pp1s65_59V6.1, Pp1s62_94V6.5, Pp1s31_131V6.1, Pp1s62_94V6.7,
Pp1s187_88V6.2, Pp1s71_85V6.1, Pp1s68_31V6.2, Pp1s197_126V6.1, Pp1s7_119V6.1, Pp1s205_14V6.1, Pp1s205_14V6.2, Pp1s7_163V6.1, Pp1s272_37V6.1, Pp1s325_31V6.1, Pp1s214_61V6.2, Pp1s16_88V6.3, Pp1s158_18V6.1, Pp1s6_337V6.1, Pp1s1_835V6.1, Pp1s34_411V6.1, Pp1s4_293V6.1, Pp1s62_94V6.3, Pp1s34_132V6.1, Pp1s143_92V6.4, Pp1s52_184V6.1, Pp1s86_52V6.1, Pp1s431_14V6.1, Pp1s336_7V6.1, Pp1s2_156V6.1,
Pp1s210_68V6.1, Pp1s91_220V6.2, Pp1s156_68V6.1, Pp1s79_91V6.1, Pp1s143_92V6.1, Pp1s7_145V6.1, Pp1s138_79V6.1, Pp1s60_111V6.2, Pp1s364_58V6.1, Pp1s429_31V6.2, Pp1s83_8V6.1, Pp1s284_23V6.1, Pp1s382_30V6.2, Pp1s53_157V6.1, Pp1s34_31V6.1, Pp1s263_45V6.1, Pp1s34_415V6.1, Pp1s56_122V6.2, Pp1s18_255V6.1, Pp1s25_261V6.1, Pp1s62_94V6.4, Pp1s18_325V6.1, Pp1s88_108V6.1, Pp1s144_160V6.1, Pp1s218_100V6.1,
Pp1s108_25V6.1, Pp1s96_216V6.2, Pp1s147_62V6.1, Pp1s108_32V6.1, Pp1s429_31V6.1, Pp1s79_158V6.2, Pp1s38_220V6.1, Pp1s290_16V6.2, Pp1s16_213V6.1, Pp1s56_196V6.1, Pp1s62_94V6.2

signalling > phosphinositides (61):
- Pp1s101_171V6.1
- Pp1s101_171V6.2
- Pp1s101_1V6.1
- Pp1s101_1V6.2
- Pp1s101_1V6.3
- Pp1s103_120V6.1
- Pp1s113_110V6.1
- Pp1s116_32V6.1
- Pp1s119_8V6.1
- Pp1s11_333V6.1
- Pp1s124_113V6.1
- Pp1s134_113V6.1
- Pp1s135_36V6.1
- Pp1s13_9V6.1
- Pp1s13_9V6.2
- Pp1s141_64V6.1
- Pp1s162_71V6.1
- Pp1s192_94V6.1
- Pp1s192_94V6.2
- Pp1s192_94V6.3
- Pp1s194_101V6.1
- Pp1s194_101V6.2
- Pp1s204_123V6.1
- Pp1s21_182V6.1
- Pp1s21_182V6.2
- Pp1s224_53V6.1
- Pp1s251_85V6.1
- Pp1s25_203V6.1
- Pp1s263_81V6.1
- Pp1s267_14V6.1
- Pp1s26_208V6.1
- Pp1s311_23V6.1
- Pp1s31_309V6.1
- Pp1s322_37V6.1
- Pp1s322_37V6.2
- Pp1s32_276V6.1
- Pp1s36_196V6.1
- Pp1s411_23V6.1
- Pp1s411_23V6.2
- Pp1s450_4V6.1
- Pp1s46_310V6.1
- Pp1s46_310V6.2
- Pp1s46_310V6.3
- Pp1s48_155V6.1
- Pp1s50_184V6.1
- Pp1s51_180V6.1
- Pp1s55_207V6.1
- Pp1s55_207V6.2
- Pp1s584_9V6.1
- Pp1s584_9V6.2
- Pp1s584_9V6.3
- Pp1s64_105V6.1
- Pp1s65_215V6.1
- Pp1s65_237V6.1
- Pp1s67_32V6.1
- Pp1s68_34V6.1
- Pp1s7_51V6.1
- Pp1s87_141V6.1
- Pp1s88_12V6.1
- Pp1s8_154V6.1
- Pp1s93_76V6.1

signalling > G-proteins (298):
Pp1s312_42V6.1, Pp1s31_313V6.1, Pp1s33_169V6.1, Pp1s39_147V6.1, Pp1s100_89V6.1, Pp1s106_22V6.1, Pp1s109_205V6.3, Pp1s341_72V6.2, Pp1s196_72V6.2, Pp1s37_313V6.1, Pp1s148_65V6.1, Pp1s78_150V6.1, Pp1s47_329V6.1, Pp1s65_88V6.1, Pp1s34_404V6.1, Pp1s51_99V6.1, Pp1s122_29V6.1, Pp1s72_316V6.1, Pp1s126_63V6.3, Pp1s150_22V6.3, Pp1s227_35V6.1, Pp1s139_74V6.1, Pp1s162_162V6.2, Pp1s20_16V6.1, Pp1s15_311V6.1,
Pp1s348_29V6.1, Pp1s91_243V6.3, Pp1s162_12V6.1, Pp1s543_3V6.2, Pp1s16_272V6.1, Pp1s47_286V6.1, Pp1s196_72V6.4, Pp1s12_339V6.1, Pp1s427_22V6.1, Pp1s45_94V6.1, Pp1s13_243V6.1, Pp1s84_187V6.1, Pp1s185_102V6.1, Pp1s198_106V6.1, Pp1s263_22V6.1, Pp1s353_41V6.1, Pp1s274_4V6.1, Pp1s84_180V6.1, Pp1s39_119V6.1, Pp1s223_120V6.1, Pp1s240_80V6.1, Pp1s42_15V6.1, Pp1s72_197V6.1, Pp1s300_63V6.1, Pp1s157_13V6.1,
Pp1s150_22V6.1, Pp1s150_22V6.2, Pp1s136_10V6.2, Pp1s187_22V6.1, Pp1s30_339V6.1, Pp1s288_49V6.1, Pp1s271_62V6.1, Pp1s54_22V6.1, Pp1s145_123V6.1, Pp1s67_121V6.1, Pp1s20_312V6.1, Pp1s53_123V6.1, Pp1s382_36V6.1, Pp1s5_337V6.1, Pp1s7_228V6.1, Pp1s124_132V6.1, Pp1s78_26V6.1, Pp1s368_20V6.1, Pp1s183_17V6.1, Pp1s58_274V6.1, Pp1s257_74V6.1, Pp1s39_147V6.2, Pp1s91_243V6.1, Pp1s8_313V6.1, Pp1s117_91V6.3,
Pp1s24_235V6.1, Pp1s109_205V6.2, Pp1s543_3V6.1, Pp1s197_92V6.1, Pp1s85_191V6.1, Pp1s87_39V6.1, Pp1s355_57V6.2, Pp1s167_1V6.2, Pp1s22_222V6.1, Pp1s417_26V6.1, Pp1s895_1V6.1, Pp1s39_119V6.2, Pp1s2_456V6.1, Pp1s46_87V6.1, Pp1s256_73V6.2, Pp1s7_401V6.1, Pp1s154_4V6.1, Pp1s117_91V6.2, Pp1s109_205V6.1, Pp1s68_124V6.1, Pp1s29_119V6.1, Pp1s346_29V6.1, Pp1s398_18V6.1, Pp1s215_29V6.1, Pp1s64_219V6.1,
Pp1s26_115V6.1, Pp1s54_12V6.2, Pp1s81_36V6.2, Pp1s197_80V6.1, Pp1s115_20V6.1, Pp1s265_31V6.1, Pp1s155_53V6.1, Pp1s7277_1V6.1, Pp1s346_15V6.1, Pp1s28_162V6.1, Pp1s399_34V6.1, Pp1s132_180V6.1, Pp1s38_328V6.2, Pp1s25_241V6.1, Pp1s47_43V6.1, Pp1s119_112V6.1, Pp1s20_248V6.1, Pp1s28_109V6.1, Pp1s123_84V6.1, Pp1s46_235V6.1, Pp1s165_60V6.1, Pp1s95_108V6.1, Pp1s29_251V6.1, Pp1s51_64V6.1, Pp1s209_99V6.1,
Pp1s6_170V6.1, Pp1s81_37V6.1, Pp1s209_94V6.1, Pp1s19_57V6.1, Pp1s11_55V6.1, Pp1s138_112V6.1, Pp1s21_298V6.1, Pp1s34_176V6.1, Pp1s97_119V6.2, Pp1s30_355V6.1, Pp1s144_97V6.1, Pp1s31_248V6.2, Pp1s26_33V6.1, Pp1s126_126V6.2, Pp1s275_101V6.1, Pp1s148_65V6.2, Pp1s6_275V6.1, Pp1s427_22V6.2, Pp1s54_148V6.1, Pp1s276_2V6.1, Pp1s100_23V6.1, Pp1s33_274V6.1, Pp1s211_106V6.1, Pp1s71_289V6.1, Pp1s300_63V6.2,
Pp1s95_20V6.1, Pp1s204_50V6.1, Pp1s99_63V6.1, Pp1s88_217V6.1, Pp1s363_12V6.1, Pp1s12_267V6.1, Pp1s80_152V6.1, Pp1s283_9V6.2, Pp1s450_2V6.1, Pp1s51_64V6.2, Pp1s154_3V6.1, Pp1s49_47V6.1, Pp1s154_85V6.1, Pp1s154_20V6.1, Pp1s218_87V6.2, Pp1s37_347V6.1, Pp1s7_401V6.2, Pp1s36_9V6.1, Pp1s347_32V6.2, Pp1s61_279V6.2, Pp1s5_169V6.1, Pp1s219_28V6.1, Pp1s264_74V6.1, Pp1s59_296V6.1, Pp1s131_157V6.1,
Pp1s7_401V6.3, Pp1s335_29V6.1, Pp1s162_162V6.3, Pp1s201_3V6.1, Pp1s259_87V6.1, Pp1s15_13V6.3, Pp1s258_85V6.1, Pp1s97_119V6.1, Pp1s22_225V6.1, Pp1s117_91V6.1, Pp1s10_205V6.2, Pp1s25_241V6.2, Pp1s261_32V6.1, Pp1s38_328V6.3, Pp1s165_55V6.1, Pp1s22_260V6.1, Pp1s167_139V6.1, Pp1s261_32V6.2, Pp1s21_298V6.2, Pp1s6_407V6.1, Pp1s15_13V6.2, Pp1s288_43V6.1, Pp1s22_259V6.1, Pp1s162_162V6.1, Pp1s38_328V6.1,
Pp1s61_117V6.1, Pp1s249_58V6.1, Pp1s1_845V6.1, Pp1s455_6V6.1, Pp1s206_58V6.1, Pp1s61_279V6.1, Pp1s81_37V6.2, Pp1s341_72V6.1, Pp1s10_203V6.1, Pp1s51_133V6.1, Pp1s283_9V6.1, Pp1s2_143V6.1, Pp1s22_182V6.1, Pp1s288_36V6.1, Pp1s28_212V6.1, Pp1s51_38V6.1, Pp1s9_29V6.1, Pp1s113_159V6.2, Pp1s74_251V6.1, Pp1s255_41V6.2, Pp1s196_73V6.1, Pp1s259_34V6.1, Pp1s29_335V6.1, Pp1s122_29V6.2, Pp1s7_338V6.1,
Pp1s217_25V6.1, Pp1s140_148V6.1, Pp1s136_10V6.1, Pp1s8_6V6.1, Pp1s65_73V6.1, Pp1s257_28V6.2, Pp1s369_5V6.1, Pp1s196_72V6.1, Pp1s19_33V6.1, Pp1s37_119V6.1, Pp1s131_157V6.2, Pp1s17_279V6.1, Pp1s347_32V6.1, Pp1s158_50V6.1, Pp1s21_154V6.1, Pp1s91_142V6.1, Pp1s149_31V6.1, Pp1s15_197V6.1, Pp1s257_28V6.1, Pp1s64_219V6.2, Pp1s54_12V6.1, Pp1s51_114V6.1, Pp1s138_112V6.2, Pp1s113_159V6.3, Pp1s103_120V6.1,
Pp1s17_96V6.1, Pp1s355_57V6.1, Pp1s265_7V6.1, Pp1s21_298V6.3, Pp1s15_13V6.1, Pp1s126_63V6.2, Pp1s420_2V6.2, Pp1s197_92V6.2, Pp1s52_104V6.1, Pp1s147_153V6.1, Pp1s255_41V6.1, Pp1s38_328V6.4, Pp1s417_25V6.1, Pp1s67_110V6.1, Pp1s456_9V6.1, Pp1s126_126V6.1, Pp1s51_334V6.1, Pp1s177_40V6.1, Pp1s126_63V6.1, Pp1s149_21V6.1, Pp1s21_398V6.1, Pp1s167_1V6.1, Pp1s44_114V6.1, Pp1s91_243V6.2, Pp1s61_292V6.1,
Pp1s150_74V6.1, Pp1s73_37V6.1, Pp1s249_21V6.1, Pp1s44_313V6.1, Pp1s181_13V6.1, Pp1s51_180V6.1, Pp1s218_87V6.1, Pp1s10_243V6.1, Pp1s42_35V6.1, Pp1s44_59V6.1, Pp1s113_159V6.1, Pp1s81_36V6.1, Pp1s288_49V6.2, Pp1s6_441V6.1, Pp1s10_205V6.1, Pp1s157_53V6.1, Pp1s207_28V6.1, Pp1s420_2V6.1, Pp1s336_8V6.1, Pp1s283_2V6.1, Pp1s36_298V6.1, Pp1s391_33V6.1, Pp1s256_73V6.1

signalling > MAP kinases (45):
Pp1s100_149V6.1, Pp1s106_83V6.1, Pp1s10_200V6.1, Pp1s10_200V6.2, Pp1s114_89V6.1, Pp1s131_142V6.1, Pp1s138_117V6.1, Pp1s151_2V6.1, Pp1s16_334V6.1, Pp1s17_36V6.1, Pp1s207_63V6.1, Pp1s20_266V6.1, Pp1s20_383V6.1, Pp1s237_2V6.1, Pp1s281_41V6.1, Pp1s281_44V6.1, Pp1s31_249V6.1, Pp1s32_219V6.1, Pp1s384_6V6.1, Pp1s387_39V6.1, Pp1s39_368V6.1, Pp1s40_3V6.1, Pp1s43_178V6.1, Pp1s44_113V6.1, Pp1s462_10V6.1,
Pp1s50_83V6.1, Pp1s50_83V6.2, Pp1s59_173V6.1, Pp1s59_173V6.2, Pp1s59_325V6.1, Pp1s66_286V6.1, Pp1s80_71V6.1, Pp1s80_71V6.2, Pp1s81_69V6.1, Pp1s81_69V6.2, Pp1s84_190V6.1, Pp1s87_157V6.1, Pp1s87_157V6.2, Pp1s8_299V6.1, Pp1s8_299V6.2, Pp1s92_27V6.1, Pp1s92_27V6.2, Pp1s98_82V6.1, Pp1s98_82V6.2, Pp1s99_12V6.1

signalling > 14-3-3 proteins (11):
Pp1s137_194V6.1, Pp1s137_232V6.1, Pp1s140_61V6.1, Pp1s140_63V6.1, Pp1s201_25V6.1, Pp1s348_15V6.1, Pp1s348_9V6.1, Pp1s46_127V6.1, Pp1s67_176V6.1, Pp1s73_133V6.1, Pp1s73_90V6.1

signalling > misc (13):
Pp1s25_197V6.1, Pp1s252_64V6.1, Pp1s25_197V6.2, Pp1s340_6V6.1, Pp1s74_253V6.1, Pp1s219_95V6.1, Pp1s289_40V6.1, Pp1s5_292V6.2, Pp1s11_81V6.1, Pp1s5_292V6.1, Pp1s121_27V6.1, Pp1s37_50V6.1, Pp1s55_148V6.1

signalling > lipids (17):
Pp1s116_32V6.1 Pp1s125_14V6.1 Pp1s18_280V6.1 Pp1s194_101V6.1 Pp1s194_101V6.2 Pp1s230_43V6.1 Pp1s249_64V6.1 Pp1s26_192V6.1 Pp1s343_11V6.1 Pp1s379_12V6.1 Pp1s379_12V6.2 Pp1s40_37V6.1 Pp1s460_26V6.1 Pp1s58_188V6.1 Pp1s67_241V6.1 Pp1s88_12V6.1 Pp1s95_104V6.1

signalling > unspecified (12):
Pp1s271_62V6.1, Pp1s168_71V6.1, Pp1s7_199V6.1, Pp1s309_62V6.1, Pp1s39_394V6.1, Pp1s289_54V6.1, Pp1s2_432V6.1, Pp1s303_59V6.1, Pp1s139_64V6.1, Pp1s266_51V6.1, Pp1s246_70V6.1, Pp1s78_26V6.1

Identifier: 30
Child terms with annotated genes: signalling > in sugar and nutrient physiology (28); signalling > phosphorelay (4); signalling > light (144); signalling > gravity (9); signalling > receptor kinases (238); signalling > calcium (211); signalling > phosphinositides (61); signalling > G-proteins (298); signalling > MAP kinases (45); signalling > 14-3-3 proteins (11); signalling > misc (13); signalling > lipids (17); signalling > unspecified (12)
